GMP biosynthesis in Siansivirga zeaxanthinifaciens CC-SAMT-1

Class: Purine metabolism. Proteins placed by automatic annotation (unreviewed entries).

Sub-pathway: GMP from XMP (L-Gln route)
Step 1 of 1: GMP synthase (glutamine-hydrolyzing) (EC 6.3.5.2). Genes: guaA (AW14_10690, A0A0C5WCJ8)
  XMP + L-glutamine + ATP + H2O = GMP + L-glutamate + AMP + diphosphate + 2 H(+) [RHEA:11680]
